Glutathione metabolism in Rhododendron simsii

Class: Sulfur metabolism. Proteins placed by automatic annotation (unreviewed entries).

Member: gamma-glutamyltransferase (EC 2.3.2.2); glutathione gamma-glutamate hydrolase (EC 3.4.19.13). Genes: RHSIM_Rhsim10G0154000 (A0A834LCG5)
  an N-terminal (5-L-glutamyl)-[peptide] + an alpha-amino acid = 5-L-glutamyl amino acid + an N-terminal L-alpha-aminoacyl-[peptide] [RHEA:23904]
  glutathione + H2O = L-cysteinylglycine + L-glutamate [RHEA:28807]
  an S-substituted glutathione + H2O = an S-substituted L-cysteinylglycine + L-glutamate [RHEA:59468]
Member: glutathione gamma-glutamate hydrolase (EC 3.4.19.13); gamma-glutamyltransferase (EC 2.3.2.2). Genes: RHSIM_Rhsim05G0029400 (A0A834GZ45)
  an S-substituted glutathione + H2O = an S-substituted L-cysteinylglycine + L-glutamate [RHEA:59468]
  glutathione + H2O = L-cysteinylglycine + L-glutamate [RHEA:28807]
  an N-terminal (5-L-glutamyl)-[peptide] + an alpha-amino acid = 5-L-glutamyl amino acid + an N-terminal L-alpha-aminoacyl-[peptide] [RHEA:23904]
